# Lipid metabolism > phytosterol biosynthesis > plant sterol pathway > sterol C-22 desaturase

Organism: Triticum aestivum
Source: MapMan bin assignment (PLAZA 5.0)

Genes assigned to this bin (7):
LOC123069249 TraesCS5A03G1297000 LOC123094069 LOC123060655 LOC123077753 LOC123157569 LOC123162932

Identifier: 5.5.1.9
Parent bin: Lipid metabolism > phytosterol biosynthesis > plant sterol pathway
